Biotin biosynthesis in Parashewanella curva

Class: Cofactor biosynthesis. Proteins placed by automatic annotation (unreviewed entries).

Sub-pathway: 7,8-diaminononanoate from 8-amino-7-oxononanoate (SAM route)
Step 1 of 1: adenosylmethionine--8-amino-7-oxononanoate transaminase (EC 2.6.1.62). Genes: bioA (D5018_16665, A0A3L8PX00)
  (8S)-8-amino-7-oxononanoate + S-adenosyl-L-methionine = S-adenosyl-4-methylsulfanyl-2-oxobutanoate + (7R,8S)-7,8-diammoniononanoate [RHEA:16861]

Sub-pathway: biotin from 7,8-diaminononanoate
Step 1 of 2: dethiobiotin synthase (EC 6.3.3.3). Genes: bioD (D5018_16685, A0A3L8PT56)
  (7R,8S)-7,8-diammoniononanoate + CO2 + ATP = (4R,5S)-dethiobiotin + ADP + phosphate + 3 H(+) [RHEA:15805]
Step 2 of 2: biotin synthase (EC 2.8.1.6). Genes: bioB (D5018_16670, A0A3L8PVG5)
  (4R,5S)-dethiobiotin + (sulfur carrier)-SH + 2 reduced [2Fe-2S]-[ferredoxin] + 2 S-adenosyl-L-methionine = (sulfur carrier)-H + biotin + 2 5'-deoxyadenosine + 2 L-methionine + 2 oxidized [2Fe-2S]-[ferredoxin] [RHEA:22060]

Not placed at a step:
Member: malonyl-[acyl-carrier protein] O-methyltransferase (EC 2.1.1.197). Genes: bioC (D5018_16680, A0A3L8PTF7)
  malonyl-[ACP] + S-adenosyl-L-methionine = malonyl-[ACP] methyl ester + S-adenosyl-L-homocysteine [RHEA:17105]
